Tetrahydrofolylpolyglutamate biosynthesis in Saprolegnia diclina VS20

Class: Cofactor biosynthesis. Proteins placed by automatic annotation (unreviewed entries).

Member: tetrahydrofolate synthase (EC 6.3.2.17). Genes: SDRG_08360 (T0RUW7)
  (6S)-5,6,7,8-tetrahydrofolyl-(gamma-L-Glu)(n) + L-glutamate + ATP = (6S)-5,6,7,8-tetrahydrofolyl-(gamma-L-Glu)(n+1) + ADP + phosphate + H(+) [RHEA:10580]
